Arginine biosynthesis in Eikenella corrodens KCOM 3110

Genome GCF_003990355.1 (Betaproteobacteria); 6 of 12 orthologous groups present.

- ArgA, N-acetylglutamate synthase (COG1246; EC 2.3.1.1): ELB75_RS12295 (WP_126984138.1, 164 aa)
  L-glutamate + acetyl-CoA = N-acetyl-L-glutamate + CoA + H(+)
- ArgE, Acetylornithine deacetylase (COG0624; EC 3.5.1.16): ELB75_RS10595 (WP_126983873.1, 378 aa)
  N(2)-acetyl-L-ornithine + H2O = L-ornithine + acetate
- CarA, Carbamoylphosphate synthase small subunit (COG0505; EC 6.3.5.5): ELB75_RS09920 (WP_126983771.1, 377 aa)
  hydrogencarbonate + L-glutamine + 2 ATP + H2O = carbamoyl phosphate + L-glutamate + 2 ADP + phosphate + 2 H(+)
- CarB, Carbamoylphosphate synthase large subunit (COG0458; EC 6.3.5.5): ELB75_RS02480 (WP_126982588.1, 1069 aa)
  hydrogencarbonate + L-glutamine + 2 ATP + H2O = carbamoyl phosphate + L-glutamate + 2 ADP + phosphate + 2 H(+)
- ArgG, Argininosuccinate synthase (COG0137; EC 6.3.4.5): ELB75_RS10380 (WP_126983841.1, 448 aa)
  L-citrulline + L-aspartate + ATP = 2-(N(omega)-L-arginino)succinate + AMP + diphosphate + H(+)
- ArgH, Argininosuccinate lyase (COG0165; EC 4.3.2.1): ELB75_RS09025 (WP_126983635.1, 463 aa)
  2-(N(omega)-L-arginino)succinate = fumarate + L-arginine
Not found in this genome: ArgJ (COG1364), ArgB (COG0548), ArgC (COG0002), ArgD (COG0160), ArgD (COG4992), ArgF (COG0078)
